Organism: Micromonas commoda
Source: MapMan bin assignment (PLAZA 5.0)

Genes assigned to this bin (1):
- MCO06G190

MapMan bin: Amino acid metabolism > biosynthesis > glutamate family > histidine > histidinol dehydrogenase
Identifier: 4.1.1.2.9
Parent bin: Amino acid metabolism > biosynthesis > glutamate family > histidine
